Tyrosine metabolism in Haemonchus contortus
Subsystem of Haecon_GEMv0.0 (haecon-GEM), a genome-scale metabolic model of Haemonchus contortus. It holds 36 reactions and 16 genes.

reaction | equation | compartment | EC | gene rule | PMID
MAR03935: S-(hydroxymethyl)glutathione formaldehyde-lyase (glutathione-forming) | formaldehyde + GSH ⇌ hydroxymethylglutathione | cytosol | 4.4.1.22 | V3C99_018973 | -
MAR04681: L-phenylalanine carboxy-lyase (phenylethylamine-forming) | H+ + phenylalanine → CO2 + phenethylamine | cytosol | 4.1.1.28 | V3C99_010875 | -
MAR04682: Phenethylamine:oxygen oxidoreductase (deaminating) | H2O + O2 + phenethylamine → H+ + H2O2 + NH3 + phenylacetaldehyde | cytosol | 1.4.3.4, 1.4.3.21 | V3C99_013828 | -
MAR04683: Phenylacetaldehyde:NAD+ oxidoreductase | H2O + NAD+ + phenylacetaldehyde → 2 H+ + NADH + phenylacetate | cytosol | 1.2.1.5, 1.2.1.39 | V3C99_013685 or V3C99_016653 | 15230339
MAR04686: Aldehyde:NADP+ oxidoreductase | 2 H+ + NADPH + phenylacetate ⇌ H2O + NADP+ + phenylacetaldehyde | cytosol | 1.2.1.5 | V3C99_013685 or V3C99_016653 | 17379813, 18621017
MAR11224: Formation of Tyraminium | H+ + NADPH + O2 + phenethylamine → H2O + NADP+ + tyramine | cytosol | - | - | 23683503
MAR11225: Formation of Dopamine | H+ + NADPH + O2 + tyramine → dopamine + H2O + NADP+ | cytosol | - | - | 23683503
MAR12002: Dopamine 4-O-Glucuronidation | dopamine + UDP-glucuronate → H+ + UDP + Dopamine-4-O-Glucuronide | cytosol | 2.4.1.17 | (V3C99_002661 and V3C99_003240) or V3C99_003240 | 19116261
MAR12003: Dopamine 3-O-Glucuronidation | dopamine + UDP-glucuronate → H+ + UDP + Dopamine-3-O-Glucuronide | cytosol | 2.4.1.17 | (V3C99_002661 and V3C99_003240) or V3C99_003240 | 23683503
MAR04702 | homogentisate + NADPH + O2 → CO2 + gentisate aldehyde + H2O + NADP+ | cytosol | 4.1.1.- | - | -
MAR04703: Gentisate aldehyde:NAD+ oxidoreductase | gentisate aldehyde + H2O + NAD+ → 2,5-dihydroxybenzoate + 2 H+ + NADH | cytosol | 1.2.1.29 | V3C99_007776 | 11569919, 16143537
MAR04704 | gentisate aldehyde + H2O + O2 → 2,5-dihydroxybenzoate + H+ + H2O2 | cytosol | 1.2.3.1 | V3C99_007776 | 11569919, 16143537
MAR07701: NADPH:oxygen oxidoreductase | H+ + NADPH + O2 → H2O2 + NADP+ | cytosol | 1.11.1.-, 1.6.3.1 | V3C99_002767 | -
MAR08530 | formaldehyde + GSH + NAD+ ⇌ formylglutathione + H+ + NADH | cytosol | 1.1.1.1 | V3C99_015227 or V3C99_016776 | -
MAR08537: L-tyrosine,tetrahydrobiopterin:oxygen oxidoreductase(3-hydroxylating) | O2 + tetrahydrobiopterin + tyrosine → 4alpha-hydroxytetrahydrobiopterin + L-dopa | cytosol | 1.14.16.2 | V3C99_010648 or V3C99_012853 | -
MAR08540 | 5,6-dihydroxyindole-2-carboxylate + O2 + indole-5,6-quinone → H2O + eumelanin | cytosol | - | - | -
MAR03391: Peroxidase | H2O2 + dopamine → 2 H2O + dopamine-O-quinone | lysosome | 1.11.1.7 | V3C99_007942 | 9164836
MAR03392: Peroxidase | H2O2 + dopamine → 2 H2O + dopamine-O-quinone | peroxisome | 1.11.1.7 | - | 9164836
MAR03599 | H+ + L-dopachrome + NADH ⇌ 2-carboxy-2,3-dihydro-5,6-dihydroxyindole + NAD+ | cytosol | - | - | 11744399
MAR04015: Methionine Synthase | noradrenaline → 5 H+ + noradrenochrome | endoplasmic reticulum | 2.1.1.13 | - | -
MAR11458: Acetylation of Tyrosine | acetyl-CoA + tyrosine → CoA + H+ + N-Acetyl-Tyrosine | mitochondria | 2.3.1.1 | - | 7705801, 2507878, 11005799
MAR11462: Alternative Route for Formation of Succinylacetone, from Fumarylacetoacetate | fumarylacetoacetate + H+ + NADH → NAD+ + Succinyl-Acetoacetate | cytosol | - | - | 270706, 8790725, 12052898, 16448836, 7246125, 8776026
MAR11464: Alternative Route for Formation of Succinylacetone, from Succinyl-Acetoacetate | H+ + Succinyl-Acetoacetate → CO2 + Succinylacetone | cytosol | - | - | 270706, 8790725, 12052898, 16448836, 7246125, 8776026
MAR11463: Alternative Route for Formation of Succinylacetone, from Maleylacetoacetate | 4-maleylacetoacetate + H+ + NADH → NAD+ + Succinyl-Acetoacetate | cytosol | - | - | 270706, 8790725, 12052898, 16448836, 7246125, 8776026
MAR11467: Formation of Vanilpyruvic Acid from Vanilalanine | 3-O-methyldopa + AKG ⇌ glutamate + Vanilpyruvic Acid | cytosol | 2.6.1.2 | V3C99_005702 | -
MAR11468: Formation of Vanil-Lactate | H+ + NADH + Vanilpyruvic Acid ⇌ NAD+ + Vanil-Lactate | cytosol | - | - | -
MAR11470: Acetylation of 3-Methoxy-Tyrosine | acetyl-CoA + 3-O-methyldopa → CoA + H+ + N-Acetylvanilalanine | mitochondria | - | - | -
MAR12005: 3, 4-Dihydroxyphenylethanol:NADP+ Reductase | 3,4-dihydroxyphenylacetaldehyde + H+ + NADPH → NADP+ + 3,4-Dihydroxyphenylethanol | cytosol | 1.1.1.2 | V3C99_015533 | 10797558
MAR12012: L-Dopachrome Decarboxylation | H+ + L-dopachrome → CO2 + dopaminochrome | cytosol | - | - | 23683503
MAR12022: 2, 3-Dihydro-1H-Indole-5, 6-Dione Tautomerization | 2,3-Dihydro-1H-Indole-5,6-Dione ⇌ dopaminochrome | cytosol | - | - | -
MAR12015: Cysteinylglycine Dipeptidase | H2O + 5-S-Cysteinylglycine Dopa → glycine + 5-S-cysteinyldopa | extracellular | - | - | 9195564
MAR12017: Dopamine-O-Quinone Oxidase | dopamine-O-quinone + H2O2 → H2O + 6-Hydroxydopamine-Quinone | cytosol | - | - | 10563835
MAR12018: Dopamine-O-Quinone Cysteine Addition | cysteine + dopamine-O-quinone → 5-S-Cysteinyldopamine | cytosol | - | - | 9952424
MAR12019: Leukoaminochrome Autoxidation | leukoaminochrome + O2 → H2O2 + 2,3-Dihydro-1H-Indole-5,6-Dione | cytosol | - | - | 22966478
MAR04685: Phenylacetaldehyde:NAD+ oxidoreductase | H2O + NAD+ + phenylacetaldehyde → 2 H+ + NADH + phenylacetate | mitochondria | 1.2.1.5, 1.2.1.39 | V3C99_013685 or V3C99_016653 | 15230339
MAR04687: Aldehyde:NADP+ oxidoreductase | 2 H+ + NADPH + phenylacetate ⇌ H2O + NADP+ + phenylacetaldehyde | mitochondria | 1.2.1.5 | V3C99_013685 or V3C99_016653 | 17379813, 18621017